# Staurosporine biosynthesis - Rivularia sp. PCC 7116
KEGG pathway riv00404
Organism: Rivularia sp. PCC 7116 (Prokaryotes > Bacteria > Cyanobacteriota > Rivularia)
Projected from a reference pathway through KEGG orthologs, so not all of it need apply to this organism.
Class: Metabolism > Biosynthesis of other secondary metabolites

## Reactions
* Protodeoxyviolaceinic acid => Protoviolaceinic acid. Protodeoxyviolaceinic acid + NADPH + Oxygen + H+ <=> Protoviolaceinic acid + NADP+ + H2O (R11134, EC 1.14.13.217). Catalysed by protodeoxyviolaceinate monooxygenase: Riv7116_3967.
* Protoviolaceinic acid <=> Violaceinic acid. Protoviolaceinic acid + Oxygen + NADPH + H+ <=> Violaceinic acid + NADP+ + H2O (R11135, EC 1.14.13.224). Catalysed by violacein synthase: Riv7116_3968.
* Protodeoxyviolaceinic acid <=> Deoxyviolaceinic acid. Protodeoxyviolaceinic acid + Oxygen + NADPH + H+ <=> Deoxyviolaceinic acid + NADP+ + H2O (R11132, EC 1.14.13.224). Catalysed by violacein synthase: Riv7116_3968.
* Protodeoxyviolaceinic acid => Protoviolaceinic acid. Protodeoxyviolaceinic acid + NADH + H+ + Oxygen <=> Protoviolaceinic acid + NAD+ + H2O (R11158, EC 1.14.13.217). Catalysed by protodeoxyviolaceinate monooxygenase: Riv7116_3967.
* Protoviolaceinic acid <=> Violaceinic acid. Protoviolaceinic acid + Oxygen + NADH + H+ <=> Violaceinic acid + NAD+ + H2O (R11373, EC 1.14.13.224). Catalysed by violacein synthase: Riv7116_3968.
* Protodeoxyviolaceinic acid <=> Deoxyviolaceinic acid. Protodeoxyviolaceinic acid + Oxygen + NADH + H+ <=> Deoxyviolaceinic acid + NAD+ + H2O (R11374, EC 1.14.13.224). Catalysed by violacein synthase: Riv7116_3968.

## Compounds on the reference map, across all species
L-Tryptophan; L-Histidine; L-Proline; Staurosporine; 3'-Demethylstaurosporine; dTDP-3-amino-2,3,6-trideoxy-4-keto-D-glucose; Pyrrolnitrin; dTDP-L-ristosamine; 7-Chloro-L-tryptophan; 2-Imino-3-(7-chloroindol-3-yl)propanoate; 3,4-Bis(7-chloroindol-3-yl)pyrrole-2,5-dicarboxylate; Dichloroarcyriaflavin A; 4'-O-Demethylrebeccamycin; Rebeccamycin; Verruculogen; Tryprostatin B; 6-Hydroxytryprostatin B; Brevianamide F; Fumitremorgin A; Fumitremorgin C; 12alpha,13alpha-Dihydroxyfumitremorgin C; Tryprostatin A; Fumitremorgin B; Aminopyrrolnitrin; Monodechloroaminopyrrolnitrin; IPA imine; Chromopyrrolate; K-252c; Holyrine A; O-Demethyl-N-demethyl-staurosporine; Protodeoxyviolaceinic acid; Deoxyviolaceinic acid; Deoxyviolacein; Protoviolaceinic acid; Violaceinic acid; Violacein; dTDP-3-amino-4-oxo-2,3,6-trideoxy-L-allose; Histidyltryptophyldiketopiperazine; Roquefortine D; Dehydrohistidyltryptophyldiketopiperazine; Roquefortine C; Glandicoline A; Glandicoline B; Meleagrin; N1-Hydroxy-roquefortine C; Roquefortine L; Roquefortine F; Neoxaline

## Related pathways
* Phenylalanine, tyrosine and tryptophan biosynthesis; Polyketide sugar unit biosynthesis
